Isopentenyl diphosphate biosynthesis via DXP pathway in Granulosicoccus antarcticus IMCC3135

Class: Isoprenoid biosynthesis. Proteins placed by automatic annotation (unreviewed entries).

Sub-pathway: isopentenyl diphosphate from 1-deoxy-D-xylulose 5-phosphate
Step 1 of 6: 1-deoxy-D-xylulose-5-phosphate reductoisomerase (EC 1.1.1.267). Genes: dxr (IMCC3135_25500, A0A2Z2NUB1)
  2-C-methyl-D-erythritol 4-phosphate + NADP(+) = 1-deoxy-D-xylulose 5-phosphate + NADPH + H(+) [RHEA:13717]
Step 2 of 6: 2-C-methyl-D-erythritol 4-phosphate cytidylyltransferase (EC 2.7.7.60). Genes: ispD (IMCC3135_23790, A0A2Z2P2N4)
  2-C-methyl-D-erythritol 4-phosphate + CTP + H(+) = 4-CDP-2-C-methyl-D-erythritol + diphosphate [RHEA:13429]
Step 3 of 6: 4-(cytidine 5'-diphospho)-2-C-methyl-D-erythritol kinase (EC 2.7.1.148). Genes: ispE (IMCC3135_10690, A0A2Z2NLB0)
  4-CDP-2-C-methyl-D-erythritol + ATP = 4-CDP-2-C-methyl-D-erythritol 2-phosphate + ADP + H(+) [RHEA:18437]
Step 4 of 6: 2-C-methyl-D-erythritol 2,4-cyclodiphosphate synthase (EC 4.6.1.12). Genes: ispF (IMCC3135_23785, A0A2Z2NTL1)
  4-CDP-2-C-methyl-D-erythritol 2-phosphate = 2-C-methyl-D-erythritol 2,4-cyclic diphosphate + CMP [RHEA:23864]
Step 5 of 6: (E)-4-hydroxy-3-methylbut-2-enyl-diphosphate synthase (flavodoxin) (EC 1.17.7.3). Genes: ispG (IMCC3135_25150, A0A2Z2NV19)
  (2E)-4-hydroxy-3-methylbut-2-enyl diphosphate + oxidized [flavodoxin] + H2O + 2 H(+) = 2-C-methyl-D-erythritol 2,4-cyclic diphosphate + reduced [flavodoxin] [RHEA:43604]
Step 6 of 6: 4-hydroxy-3-methylbut-2-enyl diphosphate reductase (EC 1.17.7.4). Genes: ispH (IMCC3135_01630, A0A2Z2NIY1)
  isopentenyl diphosphate + 2 oxidized [2Fe-2S]-[ferredoxin] + H2O = (2E)-4-hydroxy-3-methylbut-2-enyl diphosphate + 2 reduced [2Fe-2S]-[ferredoxin] + 2 H(+) [RHEA:24488]
  dimethylallyl diphosphate + 2 oxidized [2Fe-2S]-[ferredoxin] + H2O = (2E)-4-hydroxy-3-methylbut-2-enyl diphosphate + 2 reduced [2Fe-2S]-[ferredoxin] + 2 H(+) [RHEA:24825]
